# Protein modification > dephosphorylation > tyrosine protein phosphatase (PTP) superfamily

Organism: Galdieria sulphuraria
Source: MapMan bin assignment (Mercator4 X4, Ensembl Plants 39)

Protein modification > dephosphorylation > tyrosine protein phosphatase (PTP) superfamily > classical PTP phosphatase (1):
- Gasu_09210 (mitochondrial carrier, putative)

Protein modification > dephosphorylation > tyrosine protein phosphatase (PTP) superfamily > dual-specificity phosphatase families (2):
Gasu_49380 Gasu_37060

Protein modification > dephosphorylation > tyrosine protein phosphatase (PTP) superfamily > LMW PTP phosphatase (1):
- Gasu_17450 (protein-tyrosine phosphatase)

Identifier: 18.10.2
Parent bin: Protein modification > dephosphorylation
Child terms with annotated genes: Protein modification > dephosphorylation > tyrosine protein phosphatase (PTP) superfamily > classical PTP phosphatase (1); Protein modification > dephosphorylation > tyrosine protein phosphatase (PTP) superfamily > dual-specificity phosphatase families (2); Protein modification > dephosphorylation > tyrosine protein phosphatase (PTP) superfamily > LMW PTP phosphatase (1)
